Cytoskeleton organisation > microtubular network > microtubule Tubulin heterodimer formation > Augmin gamma-Tubulin Ring Complex recruiting complex
Selaginella moellendorffii, MapMan bin assignment (PLAZA 5.0)

Identifier: 20.1.2.2
Parent bin: Cytoskeleton organisation > microtubular network > microtubule Tubulin heterodimer formation
Child terms with annotated genes: Cytoskeleton organisation > microtubular network > microtubule Tubulin heterodimer formation > Augmin gamma-Tubulin Ring Complex recruiting complex > component AUG1 (1); Cytoskeleton organisation > microtubular network > microtubule Tubulin heterodimer formation > Augmin gamma-Tubulin Ring Complex recruiting complex > accessory component GIP1 (1); Cytoskeleton organisation > microtubular network > microtubule Tubulin heterodimer formation > Augmin gamma-Tubulin Ring Complex recruiting complex > component AUG2 (1); Cytoskeleton organisation > microtubular network > microtubule Tubulin heterodimer formation > Augmin gamma-Tubulin Ring Complex recruiting complex > component AUG3 (1); Cytoskeleton organisation > microtubular network > microtubule Tubulin heterodimer formation > Augmin gamma-Tubulin Ring Complex recruiting complex > component AUG4 (1); Cytoskeleton organisation > microtubular network > microtubule Tubulin heterodimer formation > Augmin gamma-Tubulin Ring Complex recruiting complex > component AUG5 (1); Cytoskeleton organisation > microtubular network > microtubule Tubulin heterodimer formation > Augmin gamma-Tubulin Ring Complex recruiting complex > component AUG6 (3); Cytoskeleton organisation > microtubular network > microtubule Tubulin heterodimer formation > Augmin gamma-Tubulin Ring Complex recruiting complex > component AUG7 (1)

Cytoskeleton organisation > microtubular network > microtubule Tubulin heterodimer formation > Augmin gamma-Tubulin Ring Complex recruiting complex > component AUG1 (1):
- SMO118G0157

Cytoskeleton organisation > microtubular network > microtubule Tubulin heterodimer formation > Augmin gamma-Tubulin Ring Complex recruiting complex > accessory component GIP1 (1):
SMO172G0211

Cytoskeleton organisation > microtubular network > microtubule Tubulin heterodimer formation > Augmin gamma-Tubulin Ring Complex recruiting complex > component AUG2 (1):
SMO340G0284

Cytoskeleton organisation > microtubular network > microtubule Tubulin heterodimer formation > Augmin gamma-Tubulin Ring Complex recruiting complex > component AUG3 (1):
- SMO367G0402

Cytoskeleton organisation > microtubular network > microtubule Tubulin heterodimer formation > Augmin gamma-Tubulin Ring Complex recruiting complex > component AUG4 (1):
SMO352G0045

Cytoskeleton organisation > microtubular network > microtubule Tubulin heterodimer formation > Augmin gamma-Tubulin Ring Complex recruiting complex > component AUG5 (1):
- SMO147G0301

Cytoskeleton organisation > microtubular network > microtubule Tubulin heterodimer formation > Augmin gamma-Tubulin Ring Complex recruiting complex > component AUG6 (3):
SMO367G0212, SMO367G0417, SMO367G0854

Cytoskeleton organisation > microtubular network > microtubule Tubulin heterodimer formation > Augmin gamma-Tubulin Ring Complex recruiting complex > component AUG7 (1):
SMO266G0007
